MapMan bin: RNA biosynthesis > RNA polymerase III-dependent transcription > TFIIIc transcription factor complex
Species: Oryza alta
Database: MapMan bin assignment (PLAZA 5.0)
Identifier: 15.4.4
Parent bin: RNA biosynthesis > RNA polymerase III-dependent transcription
Child terms with annotated genes: RNA biosynthesis > RNA polymerase III-dependent transcription > TFIIIc transcription factor complex > component TFC1/Tau95 (3); RNA biosynthesis > RNA polymerase III-dependent transcription > TFIIIc transcription factor complex > component TFC2/YY1 (4); RNA biosynthesis > RNA polymerase III-dependent transcription > TFIIIc transcription factor complex > promotor-binding component TFC3 (7); RNA biosynthesis > RNA polymerase III-dependent transcription > TFIIIc transcription factor complex > component TFC4/Tau131 (2); RNA biosynthesis > RNA polymerase III-dependent transcription > TFIIIc transcription factor complex > component TFC7/Tau55 (7)

RNA biosynthesis > RNA polymerase III-dependent transcription > TFIIIc transcription factor complex > component TFC1/Tau95 (3):
GWHGAZTO003176, GWHGAZTO055546, GWHGAZTO003177

RNA biosynthesis > RNA polymerase III-dependent transcription > TFIIIc transcription factor complex > component TFC2/YY1 (4):
GWHGAZTO070607, GWHGAZTO081423, GWHGAZTO018981, GWHGAZTO032362

RNA biosynthesis > RNA polymerase III-dependent transcription > TFIIIc transcription factor complex > promotor-binding component TFC3 (7):
GWHGAZTO019644, GWHGAZTO036255, GWHGAZTO036256, GWHGAZTO036257, GWHGAZTO071319, GWHGAZTO085173, GWHGAZTO088028

RNA biosynthesis > RNA polymerase III-dependent transcription > TFIIIc transcription factor complex > component TFC4/Tau131 (2):
- GWHGAZTO011254
- GWHGAZTO063349

RNA biosynthesis > RNA polymerase III-dependent transcription > TFIIIc transcription factor complex > component TFC7/Tau55 (7):
GWHGAZTO019058 GWHGAZTO030602 GWHGAZTO030604 GWHGAZTO080255 GWHGAZTO080263 GWHGAZTO087782 GWHGAZTO087783
